AGORA2 Vallitalea guaymasensis L81: Cell wall biosynthesis
Organism: Vallitalea guaymasensis L81
67 reactions and 27 genes.

reaction | equation | compartment | EC | gene rule | PMID
CDP-glycerol polyglycerophosphate glycerophosphotransferase | N-Acetyl-beta-D-mannosaminyl-1,4-N-acetyl-D- glucosaminyldiphosphoundecaprenol + 45 CDPglycerol ⇌ 45 CMP + 45 H+ + Prenol-45n teichoic acid | cytosol | - | - | -
D-alanine-polyphosphoribitol ligase | 45 D-alanine + 45 ATP + Prenol-45n teichoic acid → 45 AMP + 45 H2O + 45 Diphosphate + Prenol-45n teichoic acid-alanine substituted | cytosol | - | - | -
Teichoic acid D-alanine substituted export | Peptidoglycan polymer (n-1 subunits) + Prenol-45n teichoic acid-alanine substituted ⇌ glycerol teichoic acid (n=45), linked, D-ala substituted + Undecaprenyl phosphate | cytosol | - | - | -
UDP-N-acetylglucosamine:undecaprenylphosphate N-acetylglucosamine -1-phosphate transferase | UDP-N-acetyl-alpha-D-glucosamine(2-) + Undecaprenyl phosphate → UMP + Undecaprenyl diphospho N-acetyl-glucosamine | cytosol | 2.7.8.33 | VguL81_RS11565 or VguL81_RS18010 | -
Minor teichoic acid synthesis (n=30) | H2O + 30 UDP-N-acetyl-D-galactosamine(2-) + 30 UDPglucose ⇌ minor teichoic acid (acetylgalactosamine glucose phosphate, n=30) + 30 UDP + 30 UMP | cytosol | - | - | -
phospho-N-acetylmuramoyl-pentapeptide-transferase (gamma-glutamate) | UDP-N-acetylmuramoyl-L-alanyl-gamma-D-glutamyl-L-lysyl-D-alanyl-D-alanine + Undecaprenyl phosphate → Undecaprenyl-diphospho-N-acetylmuramoyl-L-alanyl-gamma-D-glutamyl-L-lysyl-D-alanyl-D-alanine + UMP | cytosol | 2.7.8.13 | VguL81_RS22580 | -
UDP-N-acetylglucosamine-N-acetylmuramyl-(pentapeptide)pyrophosphoryl-undecaprenol N-acetylglucosamine transferase | Undecaprenyl-diphospho-N-acetylmuramoyl-L-alanyl-gamma-D-glutamyl-L-lysyl-D-alanyl-D-alanine + UDP-N-acetyl-alpha-D-glucosamine(2-) → H+ + Undecaprenyl-diphospho-N-acetylmuramoyl-(N-acetylglucosamine)-L-alanyl-gamma-D-glutamyl-L-lysyl-D-alanyl-D-alanine + UDP | cytosol | 2.4.1.227 | VguL81_RS09495 | -
glutamine synthetase (uaaGgla) | ATP + Ammonium + Undecaprenyl-diphospho-N-acetylmuramoyl-(N-acetylglucosamine)-L-alanyl-gamma-D-glutamyl-L-lysyl-D-alanyl-D-alanine → ADP + H+ + phosphate + Undecaprenyl-diphospho-N-acetylmuramoyl-(N-acetylglucosamine)-L-alanyl-D-isoglutaminyl-L-lysyl-D-alanyl-D-alanine | cytosol | 6.3.1.2 | VguL81_RS06620 or VguL81_RS04980 | -
phospho-N-acetylmuramoyl-pentapeptide-transferase (meso-2,6-diaminopimelate) | Undecaprenyl phosphate + UDP-N-acetylmuramoyl-L-alanyl-D-glutamyl-meso-2,6-diaminopimeloyl-D-alanyl-D-alanine → Undecaprenyl-diphospho-N-acetylmuramoyl-L-alanyl-D-glutamyl-meso-2,6-diaminopimeloyl-D-alanyl-D-alanine + UMP | cytosol | 2.7.8.13 | VguL81_RS22580 | -
UDP-N-acetylglucosamine-N-acetylmuramyl-(pentapeptide)pyrophosphoryl-undecaprenol N-acetylglucosamine transferase | UDP-N-acetyl-alpha-D-glucosamine(2-) + Undecaprenyl-diphospho-N-acetylmuramoyl-L-alanyl-D-glutamyl-meso-2,6-diaminopimeloyl-D-alanyl-D-alanine → H+ + Undecaprenyl-diphospho-N-acetylmuramoyl-(N-acetylglucosamine)-L-ala-D-glu-meso-2,6-diaminopimeloyl-D-ala-D-ala + UDP | cytosol | 2.4.1.227 | VguL81_RS09495 | -
glutamine synthetase (uaagmda) | ATP + Ammonium + Undecaprenyl-diphospho-N-acetylmuramoyl-(N-acetylglucosamine)-L-ala-D-glu-meso-2,6-diaminopimeloyl-D-ala-D-ala → ADP + H+ + phosphate + Undecaprenyl-diphospho-N-acetylmuramoyl-(N-acetylglucosamine)-L-alanyl-D-glutaminyl-meso-2,6-diaminopimeloyl-D-alanyl-D-alanine | cytosol | 6.3.1.2 | VguL81_RS06620 or VguL81_RS04980 | -
Peptidoglycan subunit synthesis | Peptidoglycan polymer (n-1 subunits) + H+ + Undecaprenyl-diphospho-N-acetylmuramoyl-(N-acetylglucosamine)-L-ala-D-glu-meso-2,6-diaminopimeloyl-D-ala-D-ala → Peptidoglycan polymer (n subunits) + CO2 + Undecaprenyl diphosphate | cytosol | - | VguL81_RS05155 or VguL81_RS05160 or VguL81_RS18360 | -
undecaprenyl-diphosphatase | H2O + Undecaprenyl diphosphate → H+ + phosphate + Undecaprenyl phosphate | cytosol | 3.6.1.27 | VguL81_RS20315 or VguL81_RS27690 | -
Teichoic acid glucose substituted export | Peptidoglycan polymer (n-1 subunits) + Prenol-45n teichoic acid-glucose substituted ⇌ glycerol teichoic acid (n=45), linked, glucose substituted + Undecaprenyl phosphate | cytosol | - | - | -
Teichoic acid unsubstituted export | Peptidoglycan polymer (n-1 subunits) + Prenol-45n teichoic acid ⇌ glycerol teichoic acid (n=45), linked, unsubstituted + Undecaprenyl phosphate | cytosol | - | - | -
Polyglycerol-phosphate alpha-glucosyltransferase | Prenol-45n teichoic acid + 45 UDPglucose ⇌ 45 H+ + Prenol-45n teichoic acid-glucose substituted + 45 UDP | cytosol | - | VguL81_RS14460 | -
glucosamine-1-phosphate N-acetyltransferase | Acetyl-CoA + D-Glucosamine 1-phosphate → N-Acetyl-D-glucosamine 1-phosphate + CoA + H+ | cytosol | 2.3.1.157 | (VguL81_RS11880 or VguL81_RS17505) and (VguL81_RS17505 or VguL81_RS11880) | -
glutamine synthetase (uaaAgld) | ATP + Ammonium + Undecaprenyl-diphospho-N-acetylmuramoyl-(N-acetylglucosamine)-L-alanyl-D-glutamyl-L-lysyl-D-alanyl-D-alanine → ADP + H+ + phosphate + Undecaprenyl-diphospho-N-acetylmuramoyl-(N-acetylglucosamine)-L-alanyl-D-glutaminyl-L-lysyl-D-alanyl-D-alanine | cytosol | 6.3.1.2 | VguL81_RS06620 or VguL81_RS04980 | -
Hexadecanoyl(palmitoyl)-glycerol-3-phosphate O-acyltransferase | Glycerol 3-phosphate + fa6coa,Iso-C16:0 CoA Isohexadecanoyl-CoA ⇌ 1-hexadecanoyl-sn-glycerol 3-phosphate + CoA | cytosol | - | VguL81_RS20110 and VguL81_RS20000 | -
isoheptadecanoyl-UDP-glucosyltransferase (monoglucosyl) | 1,2-Diisoheptadecanoyl-sn-glycerol + UDPglucose ⇌ H+ + Monoglucosyl-1,2 diisoheptadecanoylglycerol + UDP | cytosol | - | VguL81_RS07750 or VguL81_RS13150 | -
isoheptadecanoyl-UDP-glucosyltransferase (diglucosyl) | Monoglucosyl-1,2 diisoheptadecanoylglycerol + UDPglucose ⇌ Diglucosyl-1,2 diisoheptadecanoylglycerol + H+ + UDP | cytosol | - | VguL81_RS07750 or VguL81_RS13150 | -
isoheptadecanoyl-lipoteichoic acid synthesis (n=24), linked, unsubstituted | 24 CDPglycerol + Diglucosyl-1,2 diisoheptadecanoylglycerol ⇌ 24 CMP + 24 H+ + Isoheptadecanoyllipoteichoic acid (n=24), linked, unsubstituted | cytosol | 2.7.8.12 | - | -
Isoheptadecanoyl-lipoteichoic acid synthesis n=24 linked glucose substituted | Isoheptadecanoyllipoteichoic acid (n=24), linked, unsubstituted + 24 UDPglucose ⇌ 24 H+ + Isoheptadecanoyllipoteichoic acid (n=24), linked, glucose substituted + 24 UDP | cytosol | - | VguL81_RS14460 | -
Isoheptadecanoyl-lipoteichoic acid synthesis n=24 unlinked D-alanine substituted | 24 D-alanine + 24 ATP + Isoheptadecanoyllipoteichoic acid (n=24), linked, unsubstituted → 24 AMP + 24 H2O + Isoheptadecanoyllipoteichoic acid (n=24), linked, D-alanine substituted + 24 Diphosphate | cytosol | - | - | -
isoheptadecanoyl-lipoteichoic acid synthesis (n=24), linked, N-acetylglucosamine substituted | Isoheptadecanoyllipoteichoic acid (n=24), linked, unsubstituted + 24 UDP-N-acetyl-alpha-D-glucosamine(2-) ⇌ 24 H+ + Isoheptadecanoyllipoteichoic acid (n=24), linked, N-acetyl-D-glucosamine + 24 UDP | cytosol | 2.7.8.- | VguL81_RS18010 or VguL81_RS11565 | -
isopentadecanoyl-UDP-glucosyltransferase (monoglucosyl) | 1,2-Diisopentadecanoyl-sn-glycerol + UDPglucose ⇌ H+ + Monoglucosyl-1,2 diisopentadecanoylglycerol + UDP | cytosol | - | VguL81_RS13150 or VguL81_RS07750 | -
isopentadecanoyl-UDP-glucosyltransferase (diglucosyl) | Monoglucosyl-1,2 diisopentadecanoylglycerol + UDPglucose ⇌ Diglucosyl-1,2 diisopentadecanoylglycerol + H+ + UDP | cytosol | - | VguL81_RS07750 or VguL81_RS13150 | -
isotetradecanoyl-UDP-glucosyltransferase (monoglucosyl) | 1,2-Diisotetradecanoyl-sn-glycerol + UDPglucose ⇌ H+ + Monoglucosyl-1,2 diisotetradecanoylglycerol + UDP | cytosol | - | VguL81_RS13150 or VguL81_RS07750 | -
isotetradecanoyl-UDP-glucosyltransferase (diglucosyl) | Monoglucosyl-1,2 diisotetradecanoylglycerol + UDPglucose ⇌ Diglucosyl-1,2 diisotetradecanoylglycerol + H+ + UDP | cytosol | - | VguL81_RS07750 or VguL81_RS13150 | -
isohexadecanoyl-UDP-glucosyltransferase (monoglucosyl) | 1,2-Diisohexadecanoyl-sn-glycerol + UDPglucose ⇌ H+ + Monoglucosyl-1,2 diisohexadecanoylglycerol + UDP | cytosol | - | VguL81_RS13150 or VguL81_RS07750 | -
isohexadecanoyl-UDP-glucosyltransferase (diglucosyl) | Monoglucosyl-1,2 diisohexadecanoylglycerol + UDPglucose ⇌ Diglucosyl-1,2 diisohexadecanoylglycerol + H+ + UDP | cytosol | - | VguL81_RS13150 or VguL81_RS07750 | -
Myristoyl-UDP-glucosyltransferase monoglucosyl | 1,2-Diacyl-sn-glycerol (ditetradecanoyl, n-C14:0) + UDPglucose ⇌ H+ + Monoglucosyl-1,2 dimyristoylglycerol + UDP | cytosol | - | VguL81_RS07750 or VguL81_RS13150 | -
Myristoyl-UDP-glucosyltransferase diglucosyl | Monoglucosyl-1,2 dimyristoylglycerol + UDPglucose ⇌ Diglucosyl-1,2 dimyristoylglycerol + H+ + UDP | cytosol | - | VguL81_RS07750 or VguL81_RS13150 | -
phosphoglucosamine mutase | D-Glucosamine 1-phosphate ⇌ D-Glucosamine 6-phosphate | cytosol | 5.4.2.10 | VguL81_RS08860 or VguL81_RS07600 | -
Palmitoyl-UDP-glucosyltransferase monoglucosyl | 1,2-Diacyl-sn-glycerol (dihexadecanoyl, n-C16:0) + UDPglucose ⇌ H+ + Monoglucosyl-1,2 dipalmitoylglycerol + UDP | cytosol | - | VguL81_RS07750 or VguL81_RS13150 | -
Palmitoyl-UDP-glucosyltransferase diglucosyl | Monoglucosyl-1,2 dipalmitoylglycerol + UDPglucose ⇌ Diglucosyl-1,2 dipalmitoylglycerol + H+ + UDP | cytosol | - | VguL81_RS13150 or VguL81_RS07750 | -
Stearoyl-glycerol-3-phosphate O-acyltransferase | Glycerol 3-phosphate + Stearoyl-CoA (n-C18:0CoA) → 1-octadecanoyl-sn-glycerol 3-phosphate + CoA | cytosol | - | VguL81_RS20110 and VguL81_RS20000 | -
Stearoyl-UDP-glucosyltransferase monoglucosyl | 1,2-Diacyl-sn-glycerol (dioctadecanoyl, n-C18:0) + UDPglucose → H+ + Monoglucosyl-1,2 distearoylglycerol + UDP | cytosol | - | VguL81_RS13150 or VguL81_RS07750 | -
Stearoyl-UDP-glucosyltransferase diglucosyl | Monoglucosyl-1,2 distearoylglycerol + UDPglucose → Diglucosyl-1,2 distearoylglycerol + H+ + UDP | cytosol | - | VguL81_RS07750 or VguL81_RS13150 | -
stearoyl-lipoteichoic acid synthesis (n=24), linked, unsubstituted | 24 CDPglycerol + Diglucosyl-1,2 distearoylglycerol ⇌ 24 CMP + 24 H+ + Stearoyllipoteichoic acid (n=24), linked, unsubstituted | cytosol | 2.7.8.12 | - | -
Stearoyl-lipoteichoic acsd synthesis n=24 linked glucose substituted | Stearoyllipoteichoic acid (n=24), linked, unsubstituted + 24 UDPglucose ⇌ 24 H+ + Stearoyllipoteichoic acid (n=24), linked, glucose substituted + 24 UDP | cytosol | - | VguL81_RS14460 | -
Stearoyl-lipoteichoic acid synthesis n=24 unlinked D-alanine substituted | 24 D-alanine + 24 ATP + Stearoyllipoteichoic acid (n=24), linked, unsubstituted → 24 AMP + 24 H2O + 24 Diphosphate + Stearoyllipoteichoic acid (n=24), linked, D-alanine substituted | cytosol | - | - | -
stearoyl-lipoteichoic acid synthesis (n=24), linked, N-acetylglucosamine substituted | Stearoyllipoteichoic acid (n=24), linked, unsubstituted + 24 UDP-N-acetyl-alpha-D-glucosamine(2-) ⇌ 24 H+ + Stearoyllipoteichoic acid (n=24), linked, N-acetyl-D-glucosamine + 24 UDP | cytosol | 2.7.8.- | VguL81_RS18010 or VguL81_RS11565 | -
Tetradecanoyl-CoA(myristoyl)-glycerol-3-phosphate O-acyltransferase | Glycerol 3-phosphate + Tetradecanoyl-CoA (n-C14:0CoA) ⇌ 1-tetradecanoyl-sn-glycerol 3-phosphate + CoA | cytosol | - | VguL81_RS20110 and VguL81_RS20000 | -
DTDP-4-Dehydrorhamnose 3, 5-Epimerase | dTDP-4-dehydro-6-deoxy-alpha-D-glucose(2-) → dTDP-4-dehydro-6-deoxy-L-mannose(2-) | cytosol | 5.1.3.13 | VguL81_RS15325 | -
anteisoheptadecanoyl-lipoteichoic acid synthesis (n=24), linked, unsubstituted | 24 CDPglycerol + Diglucosyl-1,2 dianteisoheptadecanoylglycerol ⇌ Anteisoheptadecanoyllipoteichoic acid (n=24), linked, unsubstituted + 24 CMP + 24 H+ | cytosol | 2.7.8.12 | - | -
Anteisoheptadecanoyl-lipoteichoic acid synthesis n=24 linked glucose substituted | Anteisoheptadecanoyllipoteichoic acid (n=24), linked, unsubstituted + 24 UDPglucose ⇌ Anteisoheptadecanoyllipoteichoic acid (n=24), linked, glucose substituted + 24 H+ + 24 UDP | cytosol | - | VguL81_RS14460 | -
Anteisoheptadecanoyl-lipoteichoic acid synthesis n=24 unlinked D-alanine substituted | Anteisoheptadecanoyllipoteichoic acid (n=24), linked, unsubstituted + 24 D-alanine + 24 ATP → Anteisoheptadecanoyllipoteichoic acid (n=24), linked, D-alanine substituted + 24 AMP + 24 H2O + 24 Diphosphate | cytosol | - | - | -
anteisoheptadecanoyl-lipoteichoic acid synthesis (n=24), linked, N-acetylglucosamine substituted | Anteisoheptadecanoyllipoteichoic acid (n=24), linked, unsubstituted + 24 UDP-N-acetyl-alpha-D-glucosamine(2-) ⇌ Anteisoheptadecanoyllipoteichoic acid (n=24), linked, N-acetyl-D-glucosamine + 24 H+ + 24 UDP | cytosol | 2.7.8.- | VguL81_RS18010 or VguL81_RS11565 | -
Myristoyl-lipoteichoic acid synthesis n=24 linked glucose substituted | Myristoyllipoteichoic acid (n=24), linked, unsubstituted + 24 UDPglucose ⇌ 24 H+ + Myristoyllipoteichoic acid (n=24), linked, glucose substituted + 24 UDP | cytosol | - | VguL81_RS14460 | -
Palmitoyl-lipoteichoic acid synthesis n=24 linked glucose substituted | Palmitoyllipoteichoic acid (n=24), linked, unsubstituted + 24 UDPglucose ⇌ 24 H+ + Palmitoyllipoteichoic acid (n=24), linked, glucose substituted + 24 UDP | cytosol | - | VguL81_RS14460 | -
Anteisopentadecanoyl-lipoteichoic acid synthesis n=24 linked glucose substituted | Anteisopentadecanoyllipoteichoic acid (n=24), linked, unsubstituted + 24 UDPglucose ⇌ Anteisopentadecanoyllipoteichoic acid (n=24), linked, glucose substituted + 24 H+ + 24 UDP | cytosol | - | VguL81_RS14460 | -
Isotetradecanoyl-lipoteichoic acid synthesis n=24 linked glucose substituted | Isotetradecanoyllipoteichoic acid (n=24), linked, unsubstituted + 24 UDPglucose ⇌ 24 H+ + Isotetradecanoyllipoteichoic acid (n=24), linked, glucose substituted + 24 UDP | cytosol | - | VguL81_RS14460 | -
Isopentadecanoyl-lipoteichoic acid synthesis n=24 linked glucose substituted | Isopentadecanoyllipoteichoic acid (n=24), linked, unsubstituted + 24 UDPglucose ⇌ 24 H+ + Isopentadecanoyllipoteichoic acid (n=24), linked, glucose substituted + 24 UDP | cytosol | - | VguL81_RS14460 | -
Isohexadecanoyl-lipoteichoic acid synthesis n=24 linked glucose substituted | Isohexadecanoyllipoteichoic acid (n=24), linked, unsubstituted + 24 UDPglucose ⇌ 24 H+ + Isohexadecanoyllipoteichoic acid (n=24), linked, glucose substituted + 24 UDP | cytosol | - | VguL81_RS14460 | -
myristoyl-lipoteichoic acid synthesis (n=24), linked, N-acetylglucosamine substituted | Myristoyllipoteichoic acid (n=24), linked, unsubstituted + 24 UDP-N-acetyl-alpha-D-glucosamine(2-) ⇌ 24 H+ + Myristoyllipoteichoic acid (n=24), linked, N-acetyl-D-glucosamine + 24 UDP | cytosol | 2.7.8.- | VguL81_RS18010 or VguL81_RS11565 | -
palmitoyl-lipoteichoic acid synthesis (n=24), linked, N-acetylglucosamine substituted | Palmitoyllipoteichoic acid (n=24), linked, unsubstituted + 24 UDP-N-acetyl-alpha-D-glucosamine(2-) ⇌ 24 H+ + Palmitoyllipoteichoic acid (n=24), linked, N-acetyl-D-glucosamine + 24 UDP | cytosol | 2.7.8.- | VguL81_RS11565 or VguL81_RS18010 | -
anteisopentadecanoyl-lipoteichoic acid synthesis (n=24), linked, N-acetylglucosamine substituted | Anteisopentadecanoyllipoteichoic acid (n=24), linked, unsubstituted + 24 UDP-N-acetyl-alpha-D-glucosamine(2-) ⇌ Anteisopentadecanoyllipoteichoic acid (n=24), linked, N-acetyl-D-glucosamine + 24 H+ + 24 UDP | cytosol | 2.7.8.- | VguL81_RS11565 or VguL81_RS18010 | -
isotetradecanoyl-lipoteichoic acid synthesis (n=24), linked, N-acetylglucosamine substituted | Isotetradecanoyllipoteichoic acid (n=24), linked, unsubstituted + 24 UDP-N-acetyl-alpha-D-glucosamine(2-) ⇌ 24 H+ + Isotetradecanoyllipoteichoic acid (n=24), linked, N-acetyl-D-glucosamine + 24 UDP | cytosol | 2.7.8.- | VguL81_RS11565 or VguL81_RS18010 | -
isopentadecanoyl-lipoteichoic acid synthesis (n=24), linked, N-acetylglucosamine substituted | Isopentadecanoyllipoteichoic acid (n=24), linked, unsubstituted + 24 UDP-N-acetyl-alpha-D-glucosamine(2-) ⇌ 24 H+ + Isopentadecanoyllipoteichoic acid (n=24), linked, N-acetyl-D-glucosamine + 24 UDP | cytosol | 2.7.8.- | VguL81_RS18010 or VguL81_RS11565 | -
isohexadecanoyl-lipoteichoic acid synthesis (n=24), linked, N-acetylglucosamine substituted | Isohexadecanoyllipoteichoic acid (n=24), linked, unsubstituted + 24 UDP-N-acetyl-alpha-D-glucosamine(2-) ⇌ 24 H+ + Isohexadecanoyllipoteichoic acid (n=24), linked, N-acetyl-D-glucosamine + 24 UDP | cytosol | 2.7.8.- | VguL81_RS18010 or VguL81_RS11565 | -
UDP-N-acetylenolpyruvoylglucosamine reductase | H+ + NADPH + UDP-N-acetyl-3-O-(1-carboxyvinyl)-D-glucosamine → NADP+ + UDP-N-acetylmuramate | cytosol | 1.1.1.158 | VguL81_RS14375 | -
UDP-N-acetylmuramoyl-L-alanine synthetase | L-alanine + ATP + UDP-N-acetylmuramate → ADP + H+ + phosphate + UDP-N-acetylmuramoyl-L-alanine | cytosol | 6.3.2.8 | VguL81_RS11855 | -
UDP-N-acetylmuramoyl-L-alanyl-D-glutamate synthetase | ATP + D-Glutamate + UDP-N-acetylmuramoyl-L-alanine → ADP + H+ + phosphate + UDP-N-acetylmuramoyl-L-alanyl-D-glutamate | cytosol | 6.3.2.9 | VguL81_RS22575 | -
UDP-N-acetylmuramoyl-L-alanyl-D-glutamyl-meso-2,6-diaminopimelate synthetase | meso-2,6-Diaminoheptanedioate + ATP + UDP-N-acetylmuramoyl-L-alanyl-D-glutamate → ADP + H+ + phosphate + UDP-N-acetylmuramoyl-L-alanyl-D-gamma-glutamyl-meso-2,6-diaminopimelate | cytosol | 6.3.2.13 | VguL81_RS22590 | -
UDP-N-acetylmuramoyl-L-alanyl-D-glutamyl-meso-2,6-diaminopimeloyl-D-alanyl-D-alanine synthetase | D-Alanyl-D-alanine + ATP + UDP-N-acetylmuramoyl-L-alanyl-D-gamma-glutamyl-meso-2,6-diaminopimelate → ADP + H+ + phosphate + UDP-N-acetylmuramoyl-L-alanyl-D-glutamyl-meso-2,6-diaminopimeloyl-D-alanyl-D-alanine | cytosol | 6.3.2.15 | - | -
Undecaprenyl diphosphate synthase | Farnesyl diphosphate + 8 Isopentenyl diphosphate → 8 Diphosphate + Undecaprenyl diphosphate | cytosol | 2.5.1.31 | VguL81_RS22270 or VguL81_RS20410 | -

Genes: VguL81_RS11565, VguL81_RS18010, VguL81_RS11880, VguL81_RS17505, VguL81_RS06620, VguL81_RS04980, VguL81_RS20110, VguL81_RS20000, VguL81_RS07750, VguL81_RS13150, VguL81_RS22580, VguL81_RS05155, VguL81_RS05160, VguL81_RS18360, VguL81_RS08860, VguL81_RS07600, VguL81_RS14460, VguL81_RS15325, VguL81_RS22590, VguL81_RS09495, VguL81_RS22575, VguL81_RS11855, VguL81_RS14375, VguL81_RS20315, VguL81_RS27690, VguL81_RS22270, VguL81_RS20410